Thiamine metabolism in Qiania dongpingensis
Subsystem of 2763669.3 (emmamglass/ProbioticsAndWomensHealth), a genome-scale metabolic model of Qiania dongpingensis. It holds 10 reactions and 10 genes.
The model file names no subsystems; reactions are grouped by the subsystem or pathway that their identifiers have in BiGG, VMH, KEGG or MetaCyc, so a group may be only a fragment of its pathway.
The model names genes by KEGG entries, such as csh:Closa_3236. These are probably homologs, not this organism's own genes.

1. 1-Deoxy-D-Xylulose-5-Phosphate Synthase (rxn27845_c), EC 2.2.1.7
   Pyruvate + H+ + Glyceraldehyde3-phosphate → CO2 + 1-deoxy-D-xylulose5-phosphate  (cytosol)
   Genes: csh:Closa_3236

2. Hydroxymethylpyrimidine Kinase (Phosphorylating) (rxn28046_c), EC 2.7.1.49
   Toxopyrimidine + ATP ⇌ ADP + H+ + 4-Amino-5-phosphomethyl-2-methylpyrimidine  (cytosol)
   Genes: ova:OBV_15720

3. Hydroxymethylpyrimidine Phosphokinase (rxn28109_c), EC 2.7.4.7
   4-Amino-5-phosphomethyl-2-methylpyrimidine + ATP ⇌ 4-Amino-2-methyl-5-diphosphomethylpyrimidine + ADP  (cytosol)
   Genes: ova:OBV_15720

4. Tmp-Ppase (rxn29006_c), EC 2.5.1.3
   4-Methyl-5--2-phosphoethyl-thiazole + H+ + 4-Amino-2-methyl-5-diphosphomethylpyrimidine ⇌ PPi + Thiamine phosphate  (cytosol)
   Genes: acf:AciM339_0939

5. Rxnqt-4191.D (rxn33098_c), EC 3.1.3.-, 3.1.3.100, 3.1.3.2
   Thiamine phosphate + H2O → Thiamin + Phosphate + H+  (cytosol)
   Genes: acel:acsn021_21480 or cso:CLS_27050 or psuu:Psuf_007680

6. Thiamine Pyrophosphokinase (rxn32226_c), EC 2.7.6.2
   ATP + Thiamin ⇌ AMP + TPP + H+  (cytosol)
   Genes: cbol:CGC65_16735

7. Thiamin Diphosphate Phosphohydrolase (rxn31790_c), EC 3.6.1.15
   H2O + TPP ⇌ Phosphate + H+ + Thiamine phosphate  (cytosol)
   Genes: cso:CLS_27050 or psuu:Psuf_007680

8. ATP:thiamine phosphotransferase (rxn01538_c), EC 2.7.1.89
   ADP + Thiamine phosphate → ATP + Thiamin  (cytosol)
   Genes: meta:Y590_08390

9. 2-(2-carboxy-4-methylthiazol-5-yl)ethyl phosphate isomerase (rxn16823_c), EC 5.3.99.10
   (2R,5Z)-4-methyl-5-[2-(phosphonatooxy)ethylidene]-2,5-dihydro-1,3-thiazole-2-carboxylate → 2-(2-Carboxy-4-methylthiazol-5-yl)ethyl phosphate  (cytosol)
   Genes: csb:CLSA_c25120

10. Hydroxyethylthiazole Kinase (rxn31983_c), EC 2.7.1.50
   4-Methyl-5--2-hydroxyethyl-thiazole + ATP ⇌ ADP + H+ + 4-Methyl-5--2-phosphoethyl-thiazole  (cytosol)
   Genes: dpr:Despr_1880

Genes: csh:Closa_3236, ova:OBV_15720, acel:acsn021_21480, cso:CLS_27050, psuu:Psuf_007680, csb:CLSA_c25120, acf:AciM339_0939, cbol:CGC65_16735, dpr:Despr_1880, meta:Y590_08390